MapMan bin: Multi-process regulation > SnRK1-kinase regulatory system > SnRK1 protein kinase complex > regulatory subunit beta
Species: Arabidopsis thaliana
Database: MapMan bin assignment (MapMan store resource 532)
Identifier: 27.3.1.2
Parent bin: Multi-process regulation > SnRK1-kinase regulatory system > SnRK1 protein kinase complex

Genes assigned to this bin (3):
- AKINBETA1 (5'-AMP-activated protein kinase beta-2 subunit protein)
- AT2G28060 (5'-AMP-activated protein kinase beta-2 subunit protein)
- AT4G16360 (SNF1-related protein kinase regulatory subunit beta-2)
